MapMan bin: Solute transport > carrier-mediated transport > plastidial iron permease (PIC1)
Species: Solanum tuberosum
Database: MapMan bin assignment (PLAZA 5.0)
Identifier: 24.2.24
Parent bin: Solute transport > carrier-mediated transport

Genes assigned to this bin (1):
- LOC102604607 (protein TIC 21, chloroplastic)
